Organism: Paenibacillus cellulosilyticus. Proteins placed by automatic annotation (unreviewed entries).

Sub-pathway: (S)-tetrahydrodipicolinate from L-aspartate
Step 1 of 4: aspartate kinase (EC 2.7.2.4). Genes: DFQ01_108141 (A0A2V2YTU8), DFQ01_104232 (A0A2V2YWC6), DFQ01_103355 (A0A2V2YXI2)
  L-aspartate + ATP = 4-phospho-L-aspartate + ADP [RHEA:23776]
Step 3 of 4: 4-hydroxy-tetrahydrodipicolinate synthase (EC 4.3.3.7). Genes: dapA (DFQ01_11930, A0A2V2YQG2), dapA (DFQ01_103356, A0A2V2YXT5)
  L-aspartate 4-semialdehyde + pyruvate = (2S,4S)-4-hydroxy-2,3,4,5-tetrahydrodipicolinate + H2O + H(+) [RHEA:34171]
Step 4 of 4: 4-hydroxy-tetrahydrodipicolinate reductase (EC 1.17.1.8). Genes: dapB (DFQ01_10481, A0A2V2YVX1)
  (S)-2,3,4,5-tetrahydrodipicolinate + NAD(+) + H2O = (2S,4S)-4-hydroxy-2,3,4,5-tetrahydrodipicolinate + NADH + H(+) [RHEA:35323]
  (S)-2,3,4,5-tetrahydrodipicolinate + NADP(+) + H2O = (2S,4S)-4-hydroxy-2,3,4,5-tetrahydrodipicolinate + NADPH + H(+) [RHEA:35331]

Sub-pathway: DL-2,6-diaminopimelate from (S)-tetrahydrodipicolinate
Step 1 of 1: diaminopimelate dehydrogenase (EC 1.4.1.16). Genes: DFQ01_105231 (A0A2V2YVJ4)
  meso-2,6-diaminopimelate + NADP(+) + H2O = (S)-2-amino-6-oxoheptanedioate + NH4(+) + NADPH + H(+) [RHEA:13561]

Sub-pathway: LL-2,6-diaminopimelate from (S)-tetrahydrodipicolinate (aminotransferase route)
Step 1 of 1: LL-diaminopimelate aminotransferase (EC 2.6.1.83). Genes: DFQ01_14610 (A0A2V2YF14)
  (2S,6S)-2,6-diaminopimelate + 2-oxoglutarate = (S)-2,3,4,5-tetrahydrodipicolinate + L-glutamate + H2O + H(+) [RHEA:23988]

Sub-pathway: LL-2,6-diaminopimelate from (S)-tetrahydrodipicolinate (succinylase route)
Step 3 of 3: succinyl-diaminopimelate desuccinylase (EC 3.5.1.18). Genes: DFQ01_11466 (A0A2V2YTB6)
  N-succinyl-(2S,6S)-2,6-diaminopimelate + H2O = (2S,6S)-2,6-diaminopimelate + succinate [RHEA:22608]

Sub-pathway: DL-2,6-diaminopimelate from LL-2,6-diaminopimelate
Step 1 of 1: diaminopimelate epimerase (EC 5.1.1.7). Genes: dapF (DFQ01_103107, A0A2V2YXN4)
  (2S,6S)-2,6-diaminopimelate = meso-2,6-diaminopimelate [RHEA:15393]

Sub-pathway: L-lysine from DL-2,6-diaminopimelate
Step 1 of 1: diaminopimelate decarboxylase (EC 4.1.1.20). Genes: lysA (DFQ01_104172, A0A2V2YW75)
  meso-2,6-diaminopimelate + H(+) = L-lysine + CO2 [RHEA:15101]

Pathway: L-lysine biosynthesis via DAP pathway (amino-acid biosynthesis) in Paenibacillus cellulosilyticus.
